# Pentose phosphate pathway - Streptococcus parauberis
KEGG pathway stk00030
Organism: Streptococcus parauberis (Prokaryotes > Bacteria > Bacilli > Streptococcus)
The steps and any description are KEGG's general ones. This genome's genes are matched to them by orthology.
Class: Metabolism > Carbohydrate metabolism

The pentose phosphate pathway is a process of glucose turnover that produces NADPH as reducing equivalents and pentoses as essential parts of nucleotides. There are two different phases in the pathway. One is irreversible oxidative phase in which glucose-6P is converted to ribulose-5P by oxidative decarboxylation, and NADPH is generated. The other is reversible non-oxidative phase in which phosphorylated sugars are interconverted to generate xylulose-5P, ribulose-5P, and ribose-5P. Phosphoribosyl pyrophosphate (PRPP) formed from ribose-5P is an activated compound used in the biosynthesis of histidine and purine/pyrimidine nucleotides. This pathway map also shows the Entner-Doudoroff pathway where 6-P-gluconate is dehydrated and then cleaved into pyruvate and glyceraldehyde-3P.

[Pentose phosphate pathway, non-oxidative phase, fructose-6P => ribose-5P (module M00007, complete in this genome)]
1) D-Fructose 6-phosphate + D-Glyceraldehyde 3-phosphate <=> D-Erythrose 4-phosphate + D-Xylulose 5-phosphate (R01067, EC 2.2.1.1). Catalysed by transketolase: tkt2 (STP_0265), STP_1772, STP_1773.
2) D-Erythrose 4-phosphate + D-Fructose 6-phosphate <=> Sedoheptulose 7-phosphate + D-Glyceraldehyde 3-phosphate. Sedoheptulose 7-phosphate + D-Glyceraldehyde 3-phosphate <=> D-Erythrose 4-phosphate + D-Fructose 6-phosphate (R08575, EC 2.2.1.2). Catalysed by transaldolase: STP_0264, fsaA1 (STP_1557).
3) Sedoheptulose 7-phosphate + D-Glyceraldehyde 3-phosphate <=> D-Ribose 5-phosphate + D-Xylulose 5-phosphate (R01641, EC 2.2.1.1). Catalysed by transketolase: tkt2, STP_1772, STP_1773.
4) D-Xylulose 5-phosphate <=> D-Ribulose 5-phosphate. D-Ribulose 5-phosphate <=> D-Xylulose 5-phosphate (R01529, EC 5.1.3.1). Catalysed by ribulose-phosphate 3-epimerase: rpe (STP_1669).
5) D-Ribulose 5-phosphate <=> D-Ribose 5-phosphate. D-Ribose 5-phosphate <=> D-Ribulose 5-phosphate (R01056, EC 5.3.1.6). Catalysed by ribose 5-phosphate isomerase A: rpiA (STP_0913).

[Pentose phosphate pathway (Pentose phosphate cycle) (module M00004, partly present)]
1) beta-D-Glucose 6-phosphate => D-Glucono-1,5-lactone 6-phosphate. Reaction R02736 or R10907. No gene is listed for this step.
2) D-Glucono-1,5-lactone 6-phosphate => 6-Phospho-D-gluconate. D-Glucono-1,5-lactone 6-phosphate + H2O <=> 6-Phospho-D-gluconate (R02035, EC 3.1.1.31). Catalysed by 6-phosphogluconolactonase: STP_0969.
3) 6-Phospho-D-gluconate => D-Ribulose 5-phosphate. Reaction R01528 or R10221. No gene is listed for this step.
4) D-Ribulose 5-phosphate <=> D-Xylulose 5-phosphate. Reaction R01529 (rpe), as in step 4 of module M00007.
5) From the product of step 3: D-Ribulose 5-phosphate <=> D-Ribose 5-phosphate. Reaction R01056 (rpiA), as in step 5 of module M00007.
6) D-Ribose 5-phosphate + D-Xylulose 5-phosphate <=> Sedoheptulose 7-phosphate + D-Glyceraldehyde 3-phosphate. Reaction R01641 (tkt2, STP_1772, STP_1773), as in step 3 of module M00007.
7) Sedoheptulose 7-phosphate + D-Glyceraldehyde 3-phosphate <=> D-Erythrose 4-phosphate + D-Fructose 6-phosphate. Reaction R08575 (STP_0264, fsaA1), as in step 2 of module M00007.
8) D-Erythrose 4-phosphate + D-Xylulose 5-phosphate <=> D-Fructose 6-phosphate + D-Glyceraldehyde 3-phosphate. Reaction R01067 (tkt2, STP_1772, STP_1773), as in step 1 of module M00007.
9) D-Fructose 6-phosphate <=> alpha-D-Glucose 6-phosphate. alpha-D-Glucose 6-phosphate <=> D-Fructose 6-phosphate (R13199, EC 5.3.1.9). Catalysed by glucose-6-phosphate isomerase: pgi (STP_1725).
10) alpha-D-Glucose 6-phosphate <=> beta-D-Glucose 6-phosphate (R02739, EC 5.3.1.9). Catalysed by glucose-6-phosphate isomerase: pgi.

[Formaldehyde assimilation, ribulose monophosphate pathway (module M00345, partly present)]
1) D-Ribulose 5-phosphate + Formaldehyde <=> D-arabino-Hex-3-ulose 6-phosphate. Reaction R05338. No gene is listed for this step.
2) D-arabino-Hex-3-ulose 6-phosphate <=> D-Fructose 6-phosphate. Reaction R05339. No gene is listed for this step.
3) D-Fructose 6-phosphate => D-Fructose 1,6-bisphosphate. ATP + D-Fructose 6-phosphate <=> ADP + D-Fructose 1,6-bisphosphate (R00756, EC 2.7.1.11). Catalysed by 6-phosphofructokinase 1: pfk (STP_0833).
4) D-Fructose 1,6-bisphosphate <=> D-Glyceraldehyde 3-phosphate. D-Fructose 1,6-bisphosphate <=> Glycerone phosphate + D-Glyceraldehyde 3-phosphate (R01068, EC 4.1.2.13). Catalysed by fructose-bisphosphate aldolase, class II: fba (STP_1424).

[Further reactions]
  2-Dehydro-3-deoxy-6-phospho-D-gluconate <=> D-Glyceraldehyde 3-phosphate + Pyruvate (R05605, EC 4.1.2.14). Catalysed by 2-dehydro-3-deoxyphosphogluconate aldolase / (4S)-4-hydroxy-2-oxoglutarate aldolase: STP_0095, STP_1176.
  D-Ribose 5-phosphate <=> 5-Phospho-alpha-D-ribose 1-diphosphate. ATP + D-Ribose 5-phosphate <=> AMP + 5-Phospho-alpha-D-ribose 1-diphosphate (R01049, EC 2.7.6.1). Catalysed by ribose-phosphate pyrophosphokinase: prsA1 (STP_0019), prsA2 (STP_0662).
  2-Dehydro-3-deoxy-D-gluconate => 2-Dehydro-3-deoxy-6-phospho-D-gluconate. ATP + 2-Dehydro-3-deoxy-D-gluconate <=> ADP + 2-Dehydro-3-deoxy-6-phospho-D-gluconate (R01541, EC 2.7.1.45). Catalysed by 2-dehydro-3-deoxygluconokinase: STP_0094, STP_1175.
  D-Glyceraldehyde 3-phosphate => 3-Phospho-D-glycerate. D-Glyceraldehyde 3-phosphate + NADP+ + H2O <=> 3-Phospho-D-glycerate + NADPH + H+ (R01058, EC 1.2.1.9). Catalysed by glyceraldehyde-3-phosphate dehydrogenase (NADP+): STP_1053.
  D-Fructose 1,6-bisphosphate => D-Fructose 6-phosphate. D-Fructose 1,6-bisphosphate + H2O <=> D-Fructose 6-phosphate + Orthophosphate (R00762, EC 3.1.3.11). Catalysed by fructose-1,6-bisphosphatase III: STP_0423.
  alpha-D-Glucose 6-phosphate <=> beta-D-Fructose 6-phosphate (R02740, EC 5.3.1.9). Catalysed by glucose-6-phosphate isomerase: pgi.
  D-Ribose <=> D-Ribose 5-phosphate. ATP + D-Ribose <=> ADP + D-Ribose 5-phosphate (R01051, EC 2.7.1.15). Catalysed by ribokinase: rbsK (STP_1145).
  alpha-D-Ribose 1-phosphate <=> D-Ribose 5-phosphate (R01057, EC 5.4.2.2, 5.4.2.7). Catalysed by phosphoglucomutase: pgmA (STP_0782); phosphopentomutase: deoB (STP_0912).
  2-Deoxy-D-ribose 1-phosphate <=> 2-Deoxy-D-ribose 5-phosphate (R02749, EC 5.4.2.7). Catalysed by phosphopentomutase: deoB.
  2-Deoxy-D-ribose 5-phosphate <=> D-Glyceraldehyde 3-phosphate. 2-Deoxy-D-ribose 5-phosphate <=> D-Glyceraldehyde 3-phosphate + Acetaldehyde (R01066, EC 4.1.2.4). Catalysed by deoxyribose-phosphate aldolase: deoC (STP_0788).
  Deoxyribose <=> 2-Deoxy-D-ribose 5-phosphate. 2-Deoxy-D-ribose 5-phosphate + ADP <=> Deoxyribose + ATP (R02750, EC 2.7.1.15). Catalysed by ribokinase: rbsK.

[Compounds on the reference map, across all species]
Pyruvate; D-Glucose; D-Fructose 6-phosphate; D-Ribose 5-phosphate; D-Glyceraldehyde 3-phosphate; 5-Phospho-alpha-D-ribose 1-diphosphate; D-Ribose; 3-Phospho-D-glycerate; D-Glucono-1,5-lactone; D-Ribulose 5-phosphate; 2-Dehydro-3-deoxy-D-gluconate; beta-D-Glucose; D-Xylulose 5-phosphate; D-Gluconic acid; D-Glycerate; D-Erythrose 4-phosphate; 6-Phospho-D-gluconate; D-Fructose 1,6-bisphosphate; D-Glyceraldehyde; alpha-D-Ribose 1-phosphate; 2-Phospho-D-glycerate; alpha-D-Glucose 6-phosphate; 2-Deoxy-D-ribose 1-phosphate; 2-Deoxy-D-ribose 5-phosphate; D-Ribose 1,5-bisphosphate; beta-D-Glucose 6-phosphate; D-Ribulose 1,5-bisphosphate; 6-Phospho-2-dehydro-D-gluconate; D-Glucono-1,5-lactone 6-phosphate; Deoxyribose; Sedoheptulose; 2-Amino-2-deoxy-D-gluconate; 2-Dehydro-3-deoxy-6-phospho-D-gluconate; Sedoheptulose 7-phosphate; D-arabino-Hex-3-ulose 6-phosphate; 2-Keto-D-gluconic acid; D-Glucosaminate-6-phosphate

[Modules complete in this genome]
  PRPP biosynthesis, ribose-5P => PRPP (M00005)
  Pentose phosphate pathway, non-oxidative phase, fructose-6P => ribose-5P (M00007)

[Related pathways]
  Glycolysis / Gluconeogenesis; Pentose and glucuronate interconversions; Galactose metabolism; Purine metabolism; Pyrimidine metabolism; Histidine metabolism; Glyoxylate and dicarboxylate metabolism; Vitamin B6 metabolism
